Valine, leucine and isoleucine degradation in Pseudoalteromonas sp. (strain SM9913)
Subsystem of Path2Models BMID000000141765, a genome-scale metabolic model of Pseudoalteromonas sp. (strain SM9913). It holds 32 reactions and 35 genes.
The model assigns no subsystems; reactions are grouped by the KEGG pathway of their KEGG reaction, so a group may be only a fragment of its pathway. Arrows are two-way because the pipeline did not curate directions.

1. succinyl-CoA:acetoacetate CoA-transferase (MNXR3946_i), EC 2.8.3.5
   acetoacetate + succinyl-CoA(5-) <=> acetoacetyl-CoA(4-) + succinate(2-)  (intracellular)
   Genes: PSM_A1491 or PSM_A1492 or PSM_A3046 or PSM_A3047
   KEGG R00410

2. Acetyl-CoA:acetyl-CoA C-acetyltransferase (MNXR341_i), EC 2.3.1.16, 2.3.1.9
   CoA + acetoacetyl-CoA(4-) <=> 2 acetyl-CoA(4-)  (intracellular)
   Genes: PSM_A1499 or PSM_A1564
   KEGG R00238

3. (S)-3-hydroxy-3-methylglutaryl-CoA acetoacetate-lyase (acetyl-CoA-forming) (MNXR2984_i), EC 4.1.3.4
   acetoacetate + acetyl-CoA(4-) <=> (3S)-3-hydroxy-3-methylglutaryl-CoA(5-)  (intracellular)
   Genes: PSM_A1493 or MetaCyc_GH93_1516_MONOMER
   KEGG R01360

4. (S)-3-Hydroxy-3-methylglutaryl-CoA hydro-lyase (trans-3-methylglutaconyl-CoA-forming) (MNXR31881_i), EC 4.2.1.18
   H2O + 3-methylglutaconyl-CoA <=> (3S)-3-hydroxy-3-methylglutaryl-CoA(5-)  (intracellular)
   Genes: PSM_A1495 or MetaCyc_GH93_1518_MONOMER
   KEGG R02085

5. acetyl-CoA:propanoyl-CoA 2-C-acetyltransferase (MNXR342_i), EC 2.3.1.16, 2.3.1.9
   CoA + 2-methylacetoacetyl-CoA(4-) <=> acetyl-CoA(4-) + propionyl-CoA(4-)  (intracellular)
   Genes: PSM_A1036
   KEGG R00927

6. (S)-Methylmalonate semialdehyde:NAD+ oxidoreductase (CoA-propanoylating) (MNXR3609_i), EC 1.2.1.27
   CoA + NAD(+) + (S)-methylmalonate semialdehyde <=> NADH(2-) + CO(2) + propionyl-CoA(4-)  (intracellular)
   Genes: PSM_A1500
   KEGG R00935

7. R07603 (MNXR60447_i), EC 1.2.4.4
   2 H(+) + (S)-3-methyl-2-oxovalerate + Thiamine diphosphate <=> CO(2) + 2-Methyl-1-hydroxybutyl-TPP  (intracellular)
   Genes: PSM_A1604 or PSM_A1605 or PSM_A1603 or PSM_A2304 or PSM_A2702
   KEGG R07603

8. R07604 (MNXR60448_i), EC 1.2.4.4
   H(+) + [Dihydrolipoyllysine-residue (2-methylpropanoyl)transferase] S-(2-methylbutanoyl)dihydrolipoyllysine + Thiamine diphosphate <=> 2-Methyl-1-hydroxybutyl-TPP + Enzyme N6-(lipoyl)lysine  (intracellular)
   Genes: PSM_A1604 or PSM_A1605 or PSM_A1603 or PSM_A2304 or PSM_A2702
   KEGG R07604

9. enzyme N6-(dihydrolipoyl)lysine:NAD+ oxidoreductase (MNXR60456_i), EC 1.8.1.4
   H(+) + NADH(2-) + Enzyme N6-(lipoyl)lysine <=> dihydrolipoylprotein + NAD(+)  (intracellular)
   Genes: PSM_A2304 or PSM_A2702 or PSM_A1618 or PSM_A1619 or PSM_A1603 or PSM_A1604 or PSM_A1605 or PSM_A2703 or PSM_A2704
   KEGG R07618

10. (S)-2-methylbutanoyl-CoA:enzyme N6-(dihydrolipoyl)lysine S-(2-methylbutanoyl)transferase (MNXR59455_i), EC 2.3.1.168
   dihydrolipoylprotein + 2-methylbutanoyl-CoA <=> CoA + [Dihydrolipoyllysine-residue (2-methylpropanoyl)transferase] S-(2-methylbutanoyl)dihydrolipoyllysine  (intracellular)
   Genes: PSM_A1603 or PSM_A1604 or PSM_A1605 or PSM_A2304 or PSM_A2702
   KEGG R03174

11. 2-methylpropanoyl-CoA:enzyme N6-(dihydrolipoyl)lysine S-(2-methylpropanoyl)transferase (MNXR15106_i), EC 2.3.1.168
   dihydrolipoylprotein + isobutyryl-CoA <=> CoA + [Dihydrolipoyllysine-residue (2-methylpropanoyl)transferase] S-(2-methylpropanoyl)dihydrolipoyllysine  (intracellular)
   Genes: PSM_A1603
   KEGG R02662

12. R07600 (MNXR60444_i), EC 1.2.4.4
   H(+) + [Dihydrolipoyllysine-residue (2-methylpropanoyl)transferase] S-(2-methylpropanoyl)dihydrolipoyllysine + Thiamine diphosphate <=> 2-Methyl-1-hydroxypropyl-TPP + Enzyme N6-(lipoyl)lysine  (intracellular)
   Genes: PSM_A1604 or PSM_A1605
   KEGG R07600

13. R07599 (MNXR60443_i), EC 1.2.4.4
   2 H(+) + 3-methyl-2-oxobutanoate + Thiamine diphosphate <=> CO(2) + 2-Methyl-1-hydroxypropyl-TPP  (intracellular)
   Genes: PSM_A1604 or PSM_A1605
   KEGG R07599

14. R07601 (MNXR60445_i), EC 1.2.4.4
   2 H(+) + 4-methyl-2-oxopentanoate + Thiamine diphosphate <=> CO(2) + 3-Methyl-1-hydroxybutyl-TPP  (intracellular)
   Genes: PSM_A1604 or PSM_A1605
   KEGG R07601

15. R07602 (MNXR60446_i), EC 1.2.4.4
   H(+) + [Dihydrolipoyllysine-residue (2-methylpropanoyl)transferase] S-(3-methylbutanoyl)dihydrolipoyllysine + Thiamine diphosphate <=> 3-Methyl-1-hydroxybutyl-TPP + Enzyme N6-(lipoyl)lysine  (intracellular)
   Genes: PSM_A1604 or PSM_A1605
   KEGG R07602

16. 3-methylbutanoyl-CoA:enzyme N6-(dihydrolipoyl)lysine S-(3-methylbutanoyl)transferase (MNXR15557_i), EC 2.3.1.168
   dihydrolipoylprotein + isovaleryl-CoA <=> CoA + [Dihydrolipoyllysine-residue (2-methylpropanoyl)transferase] S-(3-methylbutanoyl)dihydrolipoyllysine  (intracellular)
   Genes: PSM_A1603
   KEGG R04097

17. (3R)-beta-leucine:NAD+ oxidoreductase(deaminating) (MNXR15507_i), EC 1.4.1.9
   H2O + (3R)-beta-leucine zwitterion + NAD(+) <=> H(+) + NADH(2-) + NH4(+) + 3-oxo-4-methylpentanoate  (intracellular)
   Genes: PSM_A1857
   KEGG R03960

18. L-leucine:NAD+ oxidoreductase (deaminating) (MNXR5732_i), EC 1.4.1.9
   H(+) + NADH(2-) + NH4(+) + 4-methyl-2-oxopentanoate <=> L-leucine zwitterion + H2O + NAD(+)  (intracellular)
   Genes: PSM_A1857 or PSM_A1730 or MetaCyc_GH93_1875_MONOMER
   KEGG R01088

19. L-Leucine:2-oxoglutarate aminotransferase (MNXR31792_i), EC 2.6.1.42, 2.6.1.6, 2.6.1.67
   4-methyl-2-oxopentanoate + L-glutamate <=> L-leucine zwitterion + 2-oxoglutarate  (intracellular)
   Genes: PSM_A1730 or PSM_A1857 or MetaCyc_GH93_1748_MONOMER
   KEGG R01090

20. L-Valine:2-oxoglutarate aminotransferase (MNXR32586_i), EC 2.6.1.42, 2.6.1.6
   3-methyl-2-oxobutanoate + L-glutamate <=> L-valine zwitterion + 2-oxoglutarate  (intracellular)
   Genes: PSM_A1730 or PSM_A1336 or PSM_A1667 or PSM_A1857 or MetaCyc_GH93_1748_MONOMER
   KEGG R01214

21. L-Isoleucine:2-oxoglutarate aminotransferase (MNXR31743_i), EC 2.6.1.42, 2.6.1.67
   2-oxoglutarate + L-isoleucine zwitterion <=> (S)-3-methyl-2-oxovalerate + L-glutamate  (intracellular)
   Genes: PSM_A1730 or PSM_A1857 or MetaCyc_GH93_1748_MONOMER
   KEGG R02199

22. L-Isoleucine:oxygen oxidoreductase (deaminating) (MNXR5949_i), EC 1.4.3.2
   H2O + L-isoleucine zwitterion + dioxygen <=> NH4(+) + hydrogen peroxide + (S)-3-methyl-2-oxovalerate  (intracellular)
   Genes: PSM_A1730
   KEGG R02197

23. L-Valine:NAD+ oxidoreductase(deaminating) (MNXR14818_i), EC 1.4.1.23, 1.4.1.9
   H(+) + NADH(2-) + NH4(+) + 3-methyl-2-oxobutanoate <=> L-valine zwitterion + H2O + NAD(+)  (intracellular)
   Genes: PSM_A1857 or PSM_A1336 or PSM_A1667 or PSM_A1730
   KEGG R01434

24. 3-Hydroxy-2-methylpropanoate:NAD+ oxidoreductase (MNXR2960_i), EC 1.1.1.31, 1.1.1.35
   3-hydroxy-2-isobutyrate + NAD(+) <=> H(+) + NADH(2-) + (S)-methylmalonate semialdehyde  (intracellular)
   Genes: PSM_A0012 or PSM_A1037 or MetaCyc_GH93_1527_MONOMER
   KEGG R05066

25. (S)-Methylmalonate semialdehyde:NAD+ oxidoreductase (MNXR15472_i), EC 1.2.1.3
   H2O + NAD(+) + (S)-methylmalonate semialdehyde <=> 2 H(+) + NADH(2-) + methylmalonate(2-)  (intracellular)
   Genes: PSM_B0267
   KEGG R03869

26. (2S,3S)-3-hydroxy-2-methylbutanoyl-CoA:NAD+ oxidoreductase (MNXR2909_i), EC 1.1.1.178, 1.1.1.35
   H(+) + NADH(2-) + 2-methylacetoacetyl-CoA(4-) <=> (2S,3S)-3-hydroxy-2-methylbutanoyl-CoA(4-) + NAD(+)  (intracellular)
   Genes: PSM_A0012 or PSM_A1037
   KEGG R04203

27. (2S,3S)-3-Hydroxy-2-methylbutanoyl-CoA hydro-liase (MNXR1873_i), EC 4.2.1.17
   H2O + 2-methylbut-2-enoyl-CoA <=> (2S,3S)-3-hydroxy-2-methylbutanoyl-CoA(4-)  (intracellular)
   Genes: PSM_A0012 or PSM_A1037
   KEGG R04204

28. L-3-amino-isobutanoate:2-oxoglutarate aminotransferase (MNXR30457_i), EC 2.6.1.22
   2-oxoglutarate + (S)-3-aminoisobutyric acid zwitterion <=> L-glutamate + (S)-methylmalonate semialdehyde  (intracellular)
   Genes: MetaCyc_GH93_220_MONOMER
   KEGG R04188

29. 3-Methylcrotonoyl-CoA:carbon-dioxide ligase (ADP-forming) (MNXR35990_i), EC 6.4.1.4
   H(+) + ADP + phosphate + 3-methylglutaconyl-CoA <=> ATP + 3-methylbut-2-enoyl-CoA + bicarbonate  (intracellular)
   Genes: PSM_A1494 or PSM_A1496
   KEGG R04138

30. 3-Hydroxyisopentyl-CoA hydro-lyase (MNXR5605_i), EC 4.2.1.17
   H2O + 3-methylbut-2-enoyl-CoA <=> 3-hydroxyisovaleryl-CoA  (intracellular)
   Genes: PSM_A0012 or PSM_A1037
   KEGG R04137

31. 3-methylbutanoyl-CoA:(acceptor) 2,3-oxidoreductase (MNXR54968_i), EC 1.3.8.4, 1.3.8.7, 1.3.99.10, 1.3.99.3
   H(+) + isovaleryl-CoA + FAD <=> H(+) + FADH2 + 3-methylbut-2-enoyl-CoA  (intracellular)
   Genes: PSM_A1497
   KEGG R04095

32. (S)-3-Hydroxyisobutyryl-CoA hydro-lyase (MNXR32870_i), EC 4.2.1.17
   H2O + methacrylyl-CoA <=> (S)-3-hydroxyisobutyryl-CoA  (intracellular)
   Genes: PSM_A0012 or PSM_A1037
   KEGG R04224